Organism: Zea mays
Source: MapMan bin assignment (MapMan store resource 537)

Genes assigned to this bin (2):
- LOC100280772 (protein translocase/ protein transporter)
- LOC100280883 (uncharacterized LOC100280883)

MapMan bin: Cellular respiration > oxidative phosphorylation > NADH dehydrogenase complex > non-core modules > alpha subcomplex > component NDUFA11/B14.7
Identifier: 2.4.1.4.1.9
Parent bin: Cellular respiration > oxidative phosphorylation > NADH dehydrogenase complex > non-core modules > alpha subcomplex
